MapMan bin: Cellular respiration > tricarboxylic acid cycle > isocitrate dehydrogenase heterodimer > regulatory component
Species: Phyllostachys edulis
Database: MapMan bin assignment (PLAZA 5.0)
Identifier: 2.3.3.2
Parent bin: Cellular respiration > tricarboxylic acid cycle > isocitrate dehydrogenase heterodimer

Genes assigned to this bin (3):
- PH02Gene03278
- PH02Gene04047
- PH02Gene47759
